EMBL GEMs Nocardia mikamii NBRC 108933: Pyrimidine metabolism
Organism: Nocardia mikamii NBRC 108933
3 reactions and 3 genes.
The model file names no subsystems; reactions are grouped by the subsystem or pathway that their identifiers have in BiGG, VMH, KEGG or MetaCyc, so a group may be only a fragment of its pathway.

reaction | equation | compartment | EC | gene rule | PMID
DCTPD2: DCTP deaminase | CTP + H+ + H2O -> Ammonium + UTP | cytosol | 3.5.4.13 | WP_039783301.1 | -
ITCY: ITP:cytidine 5'-phosphotransferase | Cytidine + ITP -> CMP + H+ + IDP | cytosol | 2.7.1.48 | WP_062999962.1 | -
URIK3: Uridine kinase (ITP:Uridine) | ITP + Uridine -> H+ + IDP + UMP | cytosol | 2.7.1.48 | WP_062999962.1 or WP_063002635.1 | -